Organism: Coccomyxa subellipsoidea C-169
Source: CsubellipsoideaCyc 1.0 (computationally predicted pathway/genome database)

Steps:
1. 5-phospho-α-D-ribose 1-diphosphate + L-glutamine + H2O => 5-phospho-β-D-ribosylamine + diphosphate + L-glutamate (EC 2.4.2.14)
   enzyme: amidophosphoribosyl transferase, encoded by 27283; evidence: computational
2. 5-phospho-β-D-ribosylamine + ATP + glycine => H+ + ADP + phosphate + N1-(5-phospho-β-D-ribosyl)glycinamide (EC 6.3.4.13)
   enzyme: phosphoribosylamine-glycine ligase, encoded by 36993; evidence: computational
3. an N10-formyltetrahydrofolate + N1-(5-phospho-β-D-ribosyl)glycinamide => a tetrahydrofolate + N2-formyl-N1-(5-phospho-β-D-ribosyl)glycinamide + H+ (EC 2.1.2.2)
   enzyme: phosphoribosylglycinamide formyltransferase, encoded by 29024; evidence: computational
4. ATP + N2-formyl-N1-(5-phospho-β-D-ribosyl)glycinamide + L-glutamine + H2O => H+ + L-glutamate + ADP + phosphate + 2-(formamido)-N1-(5-phospho-β-D-ribosyl)acetamidine (EC 6.3.5.3)
   enzyme: phosphoribosylformylglycinamide synthetase, encoded by 53438; evidence: computational
5. ATP + 2-(formamido)-N1-(5-phospho-β-D-ribosyl)acetamidine => H+ + ADP + phosphate + 5-amino-1-(5-phospho-β-D-ribosyl)imidazole (EC 6.3.3.1)
   enzyme: phosphoribosylformylglycinamide cyclo-ligase, encoded by 13206; evidence: computational

Genes (5): 27283, 36993, 29024, 53438, 13206

Pathway name: 5-aminoimidazole ribonucleotide biosynthesis I

Identifier: PWY-6121
Pathway class: 5-Aminoimidazole Ribonucleotide Biosynthesis
Part of: superpathway of purine nucleotides de novo biosynthesis I
Evidence: computational

Summary:
Supporting evidence for this pathway in Coccomyxa subellipsoidea C-169: This pathway is on the list of Common Viridiplantae Pathways, which includes pathways that are thought to be present in all or most Viridiplantae species including algae. 

Summary from MetaCyc:

5-amino-1-(5-phospho-β-D-ribosyl)imidazole (AIR) is a key intermediate in the biosynthesis of purine nocleotides and thiamine. It is synthesized from 5-phospho-α-D-ribose 1-diphosphate (PRPP) in 5 steps, catalyzed by the enzymes amidophosphoribosyltransferase, phosphoribosylamine-glycine ligase, phosphoribosylglycinamide formyltransferase, phosphoribosylformylglycinamide synthetase and phosphoribosylformylglycinamide cyclo-ligase.

The pathway is highly conserved among organisms, but its regulation and the organization of the genes encoding the enzymes vary. Regulation of the pathway has been well studied in microbes such as Escherichia coli, Bacillus subtilis and Saccharomyces cerevisiae, but little is known about its regulation in higher eukaryotes [PMID 8938402].

Some organisms, such as the mycoplasmas, do not biosynthesize purine and pyrimidine bases de novo and must rely on salvage pathways [PMID 11737647].
